Organism: Streptomyces cellostaticus. Proteins placed by automatic annotation (unreviewed entries).

Member: valine dehydrogenase (NAD(+)) (EC 1.4.1.23). Genes: AQI88_19805 (A0A124HCP7)
  L-valine + NAD(+) + H2O = 3-methyl-2-oxobutanoate + NH4(+) + NADH + H(+) [RHEA:30763]

Pathway: L-valine degradation (amino-acid degradation) in Streptomyces cellostaticus.
